1,6-anhydro-N-acetylmuramate degradation in Aureimonas flava

Class: Amino-sugar metabolism. Proteins placed by automatic annotation (unreviewed entries).

Member: anhydro-N-acetylmuramic acid kinase (EC 2.7.1.170). Genes: anmK (D3218_07755, A0A3A1WMN6)
  1,6-anhydro-N-acetyl-beta-muramate + ATP + H2O = N-acetyl-D-muramate 6-phosphate + ADP + H(+) [RHEA:24952]
